MapMan bin: Protein modification > phosphorylation > protein kinase (NEK)
Species: Setaria viridis
Database: MapMan bin assignment (PLAZA 5.0)
Identifier: 18.4.14
Parent bin: Protein modification > phosphorylation

Genes assigned to this bin (6):
LOC117861122, LOC117849579, LOC117856845, LOC117849851, LOC117835092, LOC117843521
